Organism: Pedobacter nutrimenti. Proteins placed by automatic annotation (unreviewed entries).

Member: starch synthase (EC 2.4.1.21). Genes: glgA (B0O44_107209, A0A318U9K7)
  [(1->4)-alpha-D-glucosyl](n) + ADP-alpha-D-glucose = [(1->4)-alpha-D-glucosyl](n+1) + ADP + H(+) [RHEA:18189]
Other members. Genes: glgB (B0O44_104123, A0A318UCZ4)

Pathway: glycogen biosynthesis (glycan biosynthesis) in Pedobacter nutrimenti.
